Urea cycle in Pseudoxanthomonas suwonensis

Class: Nitrogen metabolism. Proteins placed by automatic annotation (unreviewed entries).

Sub-pathway: L-ornithine and urea from L-arginine
Step 1 of 1: arginase (EC 3.5.3.1). Genes: WQ53_10765 (A0A0E3Z309)
  L-arginine + H2O = urea + L-ornithine [RHEA:20569]
